A KEGG organism pathway
Organism: Shinella sumterensis (Prokaryotes > Bacteria > Alphaproteobacteria > Shinella)
Projected from a reference pathway through KEGG orthologs, so not all of it need apply to this organism.

## Reaction sequence 1
1. 5-Phospho-alpha-D-ribose 1-diphosphate <=> 1-(5-Phospho-D-ribosyl)-ATP. 1-(5-Phospho-D-ribosyl)-ATP + Diphosphate <=> ATP + 5-Phospho-alpha-D-ribose 1-diphosphate (R01071, EC 2.4.2.17). Catalysed by ATP phosphoribosyltransferase: hisG (Q9314_06950); ATP phosphoribosyltransferase regulatory subunit: Q9314_06955.
2. 1-(5-Phospho-D-ribosyl)-ATP => Phosphoribosyl-AMP. 1-(5-Phospho-D-ribosyl)-ATP + H2O <=> Phosphoribosyl-AMP + Diphosphate (R04035, EC 3.6.1.31). Catalysed by phosphoribosyl-ATP pyrophosphohydrolase: Q9314_10355.
3. Phosphoribosyl-AMP => 5-(5-Phospho-D-ribosylaminoformimino)-1-(5-phosphoribosyl)-imidazole-4-carboxamide. Phosphoribosyl-AMP + H2O <=> 5-(5-Phospho-D-ribosylaminoformimino)-1-(5-phosphoribosyl)-imidazole-4-carboxamide (R04037, EC 3.5.4.19). Catalysed by phosphoribosyl-AMP cyclohydrolase: hisI (Q9314_00370).
4. 5-(5-Phospho-D-ribosylaminoformimino)-1-(5-phosphoribosyl)-imidazole-4-carboxamide <=> N-(5'-Phospho-D-1'-ribulosylformimino)-5-amino-1-(5''-phospho-D-ribosyl)-4-imidazolecarboxamide (R04640, EC 5.3.1.16). Catalysed by phosphoribosylformimino-5-aminoimidazole carboxamide ribotide isomerase: hisA (Q9314_10345).
5. N-(5'-Phospho-D-1'-ribulosylformimino)-5-amino-1-(5''-phospho-D-ribosyl)-4-imidazolecarboxamide => D-erythro-1-(Imidazol-4-yl)glycerol 3-phosphate. N-(5'-Phospho-D-1'-ribulosylformimino)-5-amino-1-(5''-phospho-D-ribosyl)-4-imidazolecarboxamide + L-Glutamine <=> D-erythro-1-(Imidazol-4-yl)glycerol 3-phosphate + 1-(5'-Phosphoribosyl)-5-amino-4-imidazolecarboxamide + L-Glutamate (R04558, EC 4.3.2.10). Catalysed by imidazole glycerol-phosphate synthase subunit HisF: hisF (Q9314_10350); imidazole glycerol-phosphate synthase subunit HisH: hisH (Q9314_10340).
6. D-erythro-1-(Imidazol-4-yl)glycerol 3-phosphate => 3-(Imidazol-4-yl)-2-oxopropyl phosphate. D-erythro-1-(Imidazol-4-yl)glycerol 3-phosphate <=> 3-(Imidazol-4-yl)-2-oxopropyl phosphate + H2O (R03457, EC 4.2.1.19). Catalysed by imidazoleglycerol-phosphate dehydratase: hisB (Q9314_10330).
7. 3-(Imidazol-4-yl)-2-oxopropyl phosphate <=> L-Histidinol phosphate. L-Histidinol phosphate + 2-Oxoglutarate <=> 3-(Imidazol-4-yl)-2-oxopropyl phosphate + L-Glutamate (R03243, EC 2.6.1.9). Catalysed by histidinol-phosphate aminotransferase: Q9314_05175, hisC (Q9314_11605).
8. L-Histidinol phosphate => L-Histidinol. L-Histidinol phosphate + H2O <=> L-Histidinol + Orthophosphate (R03013, EC 3.1.3.15). Catalysed by histidinol-phosphatase: hisN (Q9314_14680).
9. L-Histidinol => L-Histidinal. L-Histidinol + NAD+ <=> L-Histidinal + NADH + H+ (R03012, EC 1.1.1.23). Catalysed by histidinol dehydrogenase: hisD (Q9314_08285).
10. L-Histidinal => L-Histidine. L-Histidinal + H2O + NAD+ <=> L-Histidine + NADH + H+ (R01163, EC 1.1.1.23). Catalysed by histidinol dehydrogenase: hisD.

## Reaction sequence 2
1. L-Histidine => Urocanate. L-Histidine <=> Urocanate + Ammonia (R01168, EC 4.3.1.3). Catalysed by histidine ammonia-lyase: hutH (Q9314_03840), Q9314_17090.
2. Urocanate => 4-Imidazolone-5-propanoate. 4-Imidazolone-5-propanoate <=> Urocanate + H2O (R02914, EC 4.2.1.49). Catalysed by urocanate hydratase: Q9314_03850, Q9314_17110.
3. 4-Imidazolone-5-propanoate => N-Formimino-L-glutamate. 4-Imidazolone-5-propanoate + H2O <=> N-Formimino-L-glutamate (R02288, EC 3.5.2.7). Catalysed by imidazolonepropionase: hutI (Q9314_03835).
4. N-Formimino-L-glutamate => N-Formyl-L-glutamate. N-Formimino-L-glutamate + H2O <=> N-Formyl-L-glutamate + Ammonia (R02286, EC 3.5.3.13). Catalysed by formimidoylglutamate deiminase: Q9314_03830.
5. N-Formyl-L-glutamate => L-Glutamate. N-Formyl-L-glutamate + H2O <=> Formate + L-Glutamate (R00525, EC 3.5.1.68). Catalysed by N-formylglutamate deformylase: hutG (Q9314_03845).

## Further reactions
  L-Glutamate + L-Cysteine => gamma-L-Glutamyl-L-cysteine. ATP + L-Glutamate + L-Cysteine <=> ADP + Orthophosphate + gamma-L-Glutamyl-L-cysteine (R00894, EC 6.3.2.2). Catalysed by glutamate---cysteine ligase: Q9314_07055.
  Imidazole-4-acetaldehyde => Imidazole-4-acetate. Imidazole-4-acetaldehyde + NAD+ + H2O <=> Imidazole-4-acetate + NADH + H+ (R04065, EC 1.2.1.3). Catalysed by aldehyde dehydrogenase (NAD+): Q9314_19020, Q9314_19125, Q9314_20685, Q9314_23440, Q9314_25460, Q9314_25640, Q9314_27155.

Name of this pathway: Histidine metabolism - Shinella sumterensis
KEGG pathway ssum00340
Class: Metabolism > Amino acid metabolism

## Modules complete in this genome
  Histidine biosynthesis, PRPP => histidine (M00026)
  Histidine degradation, histidine => N-formiminoglutamate => glutamate (M00045)
